Organism: Oleiharenicola lentus. Proteins placed by automatic annotation (unreviewed entries).

Member: glycerol-3-phosphate dehydrogenase [NAD(P)(+)] (EC 1.1.1.94); glycerol-3-phosphate dehydrogenase (NAD(+)) (EC 1.1.1.8). Genes: gpsA (ESB00_01905, A0A4Q1C701)
  sn-glycerol 3-phosphate + NAD(+) = dihydroxyacetone phosphate + NADH + H(+) [RHEA:11092]
  sn-glycerol 3-phosphate + NADP(+) = dihydroxyacetone phosphate + NADPH + H(+) [RHEA:11096]

Pathway: glycerophospholipid metabolism (membrane lipid metabolism) in Oleiharenicola lentus.
